MapMan bin: Solute transport > primary active transport > V-type ATPase complex > assembly factor (VMA21)
Species: Manihot esculenta
Database: MapMan bin assignment (MapMan store resource 540)
Identifier: 24.1.1.3
Parent bin: Solute transport > primary active transport > V-type ATPase complex

Genes assigned to this bin (2):
- LOC110618900 (uncharacterized LOC110618900)
- LOC110615846 (uncharacterized LOC110615846)
